Purine and Pyrimidine Biosynthesis in Ruania albidiflava DSM 18029
Subsystem of EMBL GEMs Ruania albidiflava DSM 18029, a genome-scale metabolic model of Ruania albidiflava DSM 18029. It holds 23 reactions and 24 genes.
The model file names no subsystems; reactions are grouped by the subsystem or pathway that their identifiers have in BiGG, VMH, KEGG or MetaCyc, so a group may be only a fragment of its pathway.

reaction | equation | compartment | EC | gene rule | PMID
ADSS: Adenylosuccinate synthase | L-Aspartate + GTP + IMP -> N6-(1,2-Dicarboxyethyl)-AMP + GDP + 2 H+ + Phosphate | cytosol | 6.3.4.4 | WP_022916957.1 | -
ADSL1r: Adenylsuccinate lyase | N6-(1,2-Dicarboxyethyl)-AMP <-> AMP + Fumarate | cytosol | 4.3.2.2 | WP_022917888.1 | -
ADSL2r: Adenylosuccinate lyase | (S)-2-[5-Amino-1-(5-phospho-D-ribosyl)imidazole-4-carboxamido]succinate <-> 5-Amino-1-(5-Phospho-D-ribosyl)imidazole-4-carboxamide + Fumarate | cytosol | 4.3.2.2 | WP_022917888.1 | -
AICART: Phosphoribosylaminoimidazolecarboxamide formyltransferase | 10-Formyltetrahydrofolate + 5-Amino-1-(5-Phospho-D-ribosyl)imidazole-4-carboxamide <-> 5-Formamido-1-(5-phospho-D-ribosyl)imidazole-4-carboxamide + 5,6,7,8-Tetrahydrofolate | cytosol | 2.1.2.3 | WP_022917684.1 | -
IMPC: IMP cyclohydrolase | H2O + IMP <-> 5-Formamido-1-(5-phospho-D-ribosyl)imidazole-4-carboxamide | cytosol | 3.5.4.10 | WP_022917684.1 | -
GARFT: Phosphoribosylglycinamide formyltransferase | 10-Formyltetrahydrofolate + N1-(5-Phospho-D-ribosyl)glycinamide <-> N2-Formyl-N1-(5-phospho-D-ribosyl)glycinamide + H+ + 5,6,7,8-Tetrahydrofolate | cytosol | 2.1.2.2 | WP_051154713.1 | -
PRFGS: Phosphoribosylformylglycinamidine synthase | ATP + N2-Formyl-N1-(5-phospho-D-ribosyl)glycinamide + L-Glutamine + H2O -> ADP + 2-(Formamido)-N1-(5-phospho-D-ribosyl)acetamidine + L-Glutamate + H+ + Phosphate | cytosol | 6.3.5.3 | WP_022916975.1 and WP_022916998.1 | -
PRAIS: Phosphoribosylaminoimidazole synthase | ATP + 2-(Formamido)-N1-(5-phospho-D-ribosyl)acetamidine -> ADP + 5-amino-1-(5-phospho-D-ribosyl)imidazole + 2 H+ + Phosphate | cytosol | 6.3.3.1 | WP_022917006.1 | -
AIRC2: Phosphoribosylaminoimidazole carboxylase | 5-amino-1-(5-phospho-D-ribosyl)imidazole + ATP + Bicarbonate -> 5-phosphoribosyl-5-carboxyaminoimidazole + ADP + H+ + Phosphate | cytosol | 6.3.4.18 | WP_022918061.1 | -
AIRC3: Phosphoribosylaminoimidazole carboxylase (mutase rxn) | 5-amino-1-(5-phospho-D-ribosyl)imidazole-4-carboxylate <-> 5-phosphoribosyl-5-carboxyaminoimidazole | cytosol | 5.4.99.18 | WP_022918061.1 | -
ASPCT: Aspartate carbamoyltransferase | L-Aspartate + Carbamoyl phosphate -> N-Carbamoyl-L-aspartate + H+ + Phosphate | cytosol | 2.1.3.2 | WP_022916258.1 | -
DHORTS: Dihydroorotase | (S)-Dihydroorotate + H2O <-> N-Carbamoyl-L-aspartate + H+ | cytosol | 3.5.2.3 | WP_022916259.1 | -
CTPS2: CTP synthase (glutamine) | ATP + L-Glutamine + H2O + UTP -> ADP + CTP + L-Glutamate + 2 H+ + Phosphate | cytosol | 6.3.4.2 | WP_040652705.1 | -
DHORD2: Dihydoorotic acid dehydrogenase (quinone8) | (S)-Dihydroorotate + Ubiquinone-8 -> Orotate + Ubiquinol-8 | cytosol | - | WP_027286931.1 | -
ORPT: Orotate phosphoribosyltransferase | Orotidine 5'-phosphate + Diphosphate <-> Orotate + 5-Phospho-alpha-D-ribose 1-diphosphate | cytosol | 2.4.2.10 | WP_051154991.1 | -
GLUPRT: Glutamine phosphoribosyldiphosphate amidotransferase | L-Glutamine + H2O + 5-Phospho-alpha-D-ribose 1-diphosphate -> L-Glutamate + Diphosphate + 5-Phospho-beta-D-ribosylamine | cytosol | 2.4.2.14 | WP_022917005.1 or WP_022918721.1 | -
PRAGSr: Phosphoribosylglycinamide synthase | ATP + Glycine + 5-Phospho-beta-D-ribosylamine <-> ADP + N1-(5-Phospho-D-ribosyl)glycinamide + H+ + Phosphate | cytosol | 6.3.4.13 | WP_022916965.1 | -
DHORD5: Dihydroorotic acid (menaquinone-8) | (S)-Dihydroorotate + Menaquinone 8 -> Menaquinol 8 + Orotate | cytosol | - | WP_027286931.1 | -
IMPD: IMP dehydrogenase | H2O + IMP + NAD+ -> H+ + NADH + Xanthosine 5'-phosphate | cytosol | 1.1.1.205 | WP_022917737.1 or WP_022918619.1 or (WP_022916179.1 and WP_022917737.1 and WP_022917739.1) | -
GMPS: GMP synthase | ATP + Ammonium + Xanthosine 5'-phosphate -> AMP + GMP + 2 H+ + Diphosphate | cytosol | 6.3.5.2 | WP_084481483.1 | -
GMPS2: GMP synthase | ATP + L-Glutamine + H2O + Xanthosine 5'-phosphate -> AMP + L-Glutamate + GMP + 2 H+ + Diphosphate | cytosol | 6.3.5.2 | WP_022917715.1 or WP_084481483.1 | -
OMPDC: Orotidine-5'-phosphate decarboxylase | H+ + Orotidine 5'-phosphate -> CO2 + UMP | cytosol | 4.1.1.23 | WP_022916262.1 | -
PRASCSi: Phosphoribosylaminoimidazolesuccinocarboxamide synthase | 5-amino-1-(5-phospho-D-ribosyl)imidazole-4-carboxylate + L-Aspartate + ATP -> (S)-2-[5-Amino-1-(5-phospho-D-ribosyl)imidazole-4-carboxamido]succinate + ADP + H+ + Phosphate | cytosol | 6.3.2.6 | WP_084480610.1 | -